EMBL GEMs Clostridium bornimense type strain M2 40: Glycerophospholipid metabolism
Organism: Clostridium bornimense type strain M2 40
92 reactions and 14 genes.
The model file names no subsystems; reactions are grouped by the subsystem or pathway that their identifiers have in BiGG, VMH, KEGG or MetaCyc, so a group may be only a fragment of its pathway.

reaction | equation | compartment | EC | gene rule | PMID
2AGPEAT141: 2-acyl-glycerophospho-ethanolamine acyltransferase (n-C14:1) | 2-Acyl-sn-glycero-3-phosphoethanolamine (n-C14:1) + ATP + Tetradecenoate (n-C14:1) -> AMP + Phosphatidylethanolamine (ditetradec-7-enoyl, n-C14:1) + Diphosphate | cytosol | - | - | -
DAGK120: Diacylglycerol kinase (n-C12:0) | 1,2-Diacyl-sn-glycerol (didodecanoyl, n-C12:0) + ATP -> ADP + H+ + 1,2-didodecanoyl-sn-glycerol 3-phosphate | cytosol | - | WP_044037847.1 | -
DASYN120: CDP-diacylglycerol synthetase (n-C12:0) | CTP + H+ + 1,2-didodecanoyl-sn-glycerol 3-phosphate -> CDP-1,2-didodecanoylglycerol + Diphosphate | cytosol | 2.7.7.41 | WP_044038312.1 | -
PGSA120: Phosphatidylglycerol synthase (n-C12:0) | CDP-1,2-didodecanoylglycerol + Glycerol 3-phosphate -> CMP + H+ + Phosphatidylglycerophosphate (didodecanoyl, n-C12:0) | cytosol | 2.7.8.5 | WP_044038298.1 or WP_044039137.1 or WP_044039574.1 | -
PSSA120: Phosphatidylserine syntase (n-C12:0) | CDP-1,2-didodecanoylglycerol + L-Serine -> CMP + H+ + Phosphatidylserine (didodecanoyl, n-C12:0) | cytosol | 2.7.8.8 | WP_044036984.1 | -
PSD120: Phosphatidylserine decarboxylase (n-C12:0) | H+ + Phosphatidylserine (didodecanoyl, n-C12:0) -> CO2 + Phosphatidylethanolamine (didodecanoyl, n-C12:0) | cytosol | 4.1.1.65 | WP_044035707.1 | -
DAGK140: Diacylglycerol kinase (n-C14:0) | 1,2-Diacyl-sn-glycerol (ditetradecanoyl, n-C14:0) + ATP -> ADP + H+ + 1,2-ditetradecanoyl-sn-glycerol 3-phosphate | cytosol | - | WP_044037847.1 | -
DASYN140: CDP-diacylglycerol synthetase (n-C14:0) | CTP + H+ + 1,2-ditetradecanoyl-sn-glycerol 3-phosphate -> CDP-1,2-ditetradecanoylglycerol + Diphosphate | cytosol | 2.7.7.41 | WP_044038312.1 | -
PGSA140: Phosphatidylglycerol synthase (n-C14:0) | CDP-1,2-ditetradecanoylglycerol + Glycerol 3-phosphate -> CMP + H+ + Phosphatidylglycerophosphate (ditetradecanoyl, n-C14:0) | cytosol | - | WP_044038298.1 or WP_044039137.1 or WP_044039574.1 | -
PSSA140: Phosphatidylserine syntase (n-C14:0) | CDP-1,2-ditetradecanoylglycerol + L-Serine -> CMP + H+ + Phosphatidylserine (ditetradecanoyl, n-C14:0) | cytosol | - | WP_044036984.1 | -
PSD140: Phosphatidylserine decarboxylase (n-C14:0) | H+ + Phosphatidylserine (ditetradecanoyl, n-C14:0) -> CO2 + Phosphatidylethanolamine (ditetradecanoyl, n-C14:0) | cytosol | - | WP_044035707.1 | -
DAGK160: Diacylglycerol kinase (n-C16:0) | 1,2-Diacyl-sn-glycerol (dihexadecanoyl, n-C16:0) + ATP -> ADP + H+ + 1,2-dihexadecanoyl-sn-glycerol 3-phosphate | cytosol | 2.7.1.107 | WP_044037847.1 | -
DASYN160: CDP-diacylglycerol synthetase (n-C16:0) | CTP + H+ + 1,2-dihexadecanoyl-sn-glycerol 3-phosphate -> CDP-1,2-dihexadecanoylglycerol + Diphosphate | cytosol | 2.7.7.41 | WP_044038312.1 or WP_044038336.1 | -
PGSA160: Phosphatidylglycerol synthase (n-C16:0) | CDP-1,2-dihexadecanoylglycerol + Glycerol 3-phosphate -> CMP + H+ + Phosphatidylglycerophosphate (dihexadecanoyl, n-C16:0) | cytosol | 2.7.8.5 | WP_044038298.1 or WP_044039137.1 or WP_044039574.1 | -
PSSA160: Phosphatidylserine syntase (n-C16:0) | CDP-1,2-dihexadecanoylglycerol + L-Serine -> CMP + H+ + Phosphatidylserine (dihexadecanoyl, n-C16:0) | cytosol | 2.7.8.8 | WP_044036984.1 | -
PSD160: Phosphatidylserine decarboxylase (n-C16:0) | H+ + Phosphatidylserine (dihexadecanoyl, n-C16:0) -> CO2 + Phosphatidylethanolamine (dihexadecanoyl, n-C16:0) | cytosol | 4.1.1.65 | WP_044035707.1 | -
DAGK161: Diacylglycerol kinase (n-C16:1) | 1,2-Diacyl-sn-glycerol (dihexadec-9-enoyl, n-C16:1) + ATP -> ADP + H+ + 1,2-dihexadec-9-enoyl-sn-glycerol 3-phosphate | cytosol | - | WP_044037847.1 | -
DASYN161: CDP-diacylglycerol synthetase (n-C16:1) | CTP + H+ + 1,2-dihexadec-9-enoyl-sn-glycerol 3-phosphate -> CDP-1,2-dihexadec-9-enoylglycerol + Diphosphate | cytosol | 2.7.7.41 | WP_044038312.1 | -
PGSA161: Phosphatidylglycerol synthase (n-C16:1) | CDP-1,2-dihexadec-9-enoylglycerol + Glycerol 3-phosphate -> CMP + H+ + Phosphatidylglycerophosphate (dihexadec-9-enoyl, n-C16:1) | cytosol | 2.7.8.5 | WP_044038298.1 or WP_044039137.1 or WP_044039574.1 | -
PSSA161: Phosphatidylserine syntase (n-C16:1) | CDP-1,2-dihexadec-9-enoylglycerol + L-Serine -> CMP + H+ + Phosphatidylserine (dihexadec-9-enoyl, n-C16:1) | cytosol | 2.7.8.8 | WP_044036984.1 | -
PSD161: Phosphatidylserine decarboxylase (n-C16:1) | H+ + Phosphatidylserine (dihexadec-9-enoyl, n-C16:1) -> CO2 + Phosphatidylethanolamine (dihexadec-9enoyl, n-C16:1) | cytosol | 4.1.1.65 | WP_044035707.1 | -
DAGK180: Diacylglycerol kinase (n-C18:0) | 1,2-Diacyl-sn-glycerol (dioctadecanoyl, n-C18:0) + ATP -> ADP + H+ + 1,2-dioctadecanoyl-sn-glycerol 3-phosphate | cytosol | - | WP_044037847.1 | -
DASYN180: CDP-diacylglycerol synthetase (n-C18:0) | CTP + H+ + 1,2-dioctadecanoyl-sn-glycerol 3-phosphate -> CDP-1,2-dioctadecanoylglycerol + Diphosphate | cytosol | 2.7.7.41 | WP_044038312.1 | -
PGSA180: Phosphatidylglycerol synthase (n-C18:0) | CDP-1,2-dioctadecanoylglycerol + Glycerol 3-phosphate -> CMP + H+ + Phosphatidylglycerophosphate (dioctadecanoyl, n-C18:0) | cytosol | 2.7.8.5 | WP_044038298.1 or WP_044039137.1 or WP_044039574.1 | -
PGPP180: Phosphatidylglycerol phosphate phosphatase (n-C18:0) | H2O + Phosphatidylglycerophosphate (dioctadecanoyl, n-C18:0) -> Phosphatidylglycerol (dioctadecanoyl, n-C18:0) + Phosphate | cytosol | 3.1.3.27 | - | -
PSSA180: Phosphatidylserine syntase (n-C18:0) | CDP-1,2-dioctadecanoylglycerol + L-Serine -> CMP + H+ + Phosphatidylserine (dioctadecanoyl, n-C18:0) | cytosol | 2.7.8.8 | WP_044036984.1 | -
PSD180: Phosphatidylserine decarboxylase (n-C18:0) | H+ + Phosphatidylserine (dioctadecanoyl, n-C18:0) -> CO2 + Phosphatidylethanolamine (dioctadecanoyl, n-C18:0) | cytosol | 4.1.1.65 | WP_044035707.1 | -
DAGK181: Diacylglycerol kinase (n-C18:1) | 1,2-Diacyl-sn-glycerol (dioctadec-11-enoyl, n-C18:1) + ATP -> ADP + H+ + 1,2-dioctadec-11-enoyl-sn-glycerol 3-phosphate | cytosol | - | WP_044037847.1 | -
DASYN181: CDP-diacylglycerol synthetase (n-C18:1) | CTP + H+ + 1,2-dioctadec-11-enoyl-sn-glycerol 3-phosphate -> CDP-1,2-dioctadec-11-enoylglycerol + Diphosphate | cytosol | 2.7.7.41 | WP_044038312.1 | -
PGSA181: Phosphatidylglycerol synthase (n-C18:1) | CDP-1,2-dioctadec-11-enoylglycerol + Glycerol 3-phosphate -> CMP + H+ + Phosphatidylglycerophosphate (dioctadec-11-enoyl, n-C18:1) | cytosol | 2.7.8.5 | WP_044038298.1 or WP_044039137.1 or WP_044039574.1 | -
PSSA181: Phosphatidylserine syntase (n-C18:1) | CDP-1,2-dioctadec-11-enoylglycerol + L-Serine -> CMP + H+ + Phosphatidylserine (dioctadec-11-enoyl, n-C18:1) | cytosol | 2.7.8.8 | WP_044036984.1 | -
PSD181: Phosphatidylserine decarboxylase (n-C18:1) | H+ + Phosphatidylserine (dioctadec-11-enoyl, n-C18:1) -> CO2 + Phosphatidylethanolamine (dioctadec-11-enoyl, n-C18:1) | cytosol | 4.1.1.65 | WP_044035707.1 | -
LPLIPAL2E120: Lysophospholipase L2 (2-acylglycerophosphoethanolamine, n-C12:0) | 2-Acyl-sn-glycero-3-phosphoethanolamine (n-C12:0) + H2O -> Dodecanoate (n-C12:0) + Sn-Glycero-3-phosphoethanolamine + H+ | cytosol | - | WP_044038605.1 | -
2AGPGAT120: 2-acyl-glycerophospho-glycerol acyltransferase (n-C12:0) | 2-Acyl-sn-glycero-3-phosphoglycerol (n-C12:0) + ATP + Dodecanoate (n-C12:0) -> AMP + Phosphatidylglycerol (didodecanoyl, n-C12:0) + Diphosphate | cytosol | - | - | -
GPDDA2: Glycerophosphodiester phosphodiesterase (Glycerophosphoethanolamine) | Sn-Glycero-3-phosphoethanolamine + H2O -> Ethanolamine + Glycerol 3-phosphate + H+ | cytosol | 3.1.4.46 | WP_044038385.1 | -
G3PAT120: Glycerol-3-phosphate acyltransferase (C12:0) | Dodecanoyl-ACP (n-C12:0ACP) + Glycerol 3-phosphate -> 1-dodecanoyl-sn-glycerol 3-phosphate + Acyl carrier protein | cytosol | 2.3.1.15 | WP_044038691.1 | -
AGPAT120: 1-tetradecanoyl-sn-glycerol 3-phosphate O-acyltransferase (n-C12:0) | 1-dodecanoyl-sn-glycerol 3-phosphate + Dodecanoyl-ACP (n-C12:0ACP) -> Acyl carrier protein + 1,2-didodecanoyl-sn-glycerol 3-phosphate | cytosol | 2.3.1.51 | WP_044036997.1 or WP_044039794.1 | -
G3PAT140: Glycerol-3-phosphate acyltransferase (C14:0) | Glycerol 3-phosphate + Myristoyl-ACP (n-C14:0ACP) -> 1-tetradecanoyl-sn-glycerol 3-phosphate + Acyl carrier protein | cytosol | 2.3.1.15 | WP_044038691.1 | -
AGPAT140: 1-tetradecanoyl-sn-glycerol 3-phosphate O-acyltransferase (n-C14:0) | 1-tetradecanoyl-sn-glycerol 3-phosphate + Myristoyl-ACP (n-C14:0ACP) -> Acyl carrier protein + 1,2-ditetradecanoyl-sn-glycerol 3-phosphate | cytosol | 2.3.1.51 | WP_044036997.1 or WP_044039794.1 | -
G3PAT160: Glycerol-3-phosphate acyltransferase (C16:0) | Glycerol 3-phosphate + Palmitoyl-ACP (n-C16:0ACP) -> 1-hexadecanoyl-sn-glycerol 3-phosphate + Acyl carrier protein | cytosol | 2.3.1.15 | WP_044038691.1 | -
AGPAT160: 1-hexadecanoyl-sn-glycerol 3-phosphate O-acyltransferase (n-C16:0) | 1-hexadecanoyl-sn-glycerol 3-phosphate + Palmitoyl-ACP (n-C16:0ACP) -> Acyl carrier protein + 1,2-dihexadecanoyl-sn-glycerol 3-phosphate | cytosol | 2.3.1.51 | WP_044036997.1 or WP_044039794.1 | -
G3PAT161: Glycerol-3-phosphate acyltransferase (C16:1) | Glycerol 3-phosphate + Cis-hexadec-9-enoyl-[acyl-carrier protein] (n-C16:1) -> 1-hexadec-9-enoyl-sn-glycerol 3-phosphate + Acyl carrier protein | cytosol | 2.3.1.15 | WP_044038691.1 | -
AGPAT161: 1-hexadec-7-enoyl-sn-glycerol 3-phosphate O-acyltransferase (n-C16:1) | 1-hexadec-9-enoyl-sn-glycerol 3-phosphate + Cis-hexadec-9-enoyl-[acyl-carrier protein] (n-C16:1) -> Acyl carrier protein + 1,2-dihexadec-9-enoyl-sn-glycerol 3-phosphate | cytosol | 2.3.1.51 | WP_044036997.1 or WP_044039794.1 | -
G3PAT180: Glycerol-3-phosphate acyltransferase (C18:0) | Glycerol 3-phosphate + Octadecanoyl-ACP (n-C18:0ACP) -> 1-octadecanoyl-sn-glycerol 3-phosphate + Acyl carrier protein | cytosol | 2.3.1.15 | WP_044038691.1 | -
AGPAT180: 1-octadecanoyl-sn-glycerol 3-phosphate O-acyltransferase (n-C18:0) | 1-octadecanoyl-sn-glycerol 3-phosphate + Octadecanoyl-ACP (n-C18:0ACP) -> Acyl carrier protein + 1,2-dioctadecanoyl-sn-glycerol 3-phosphate | cytosol | 2.3.1.51 | WP_044036997.1 or WP_044039794.1 | -
G3PAT181: Glycerol-3-phosphate acyltransferase (C18:1) | Glycerol 3-phosphate + Cis-octadec-11-enoyl-[acyl-carrier protein] (n-C18:1) -> 1-octadec-11-enoyl-sn-glycerol 3-phosphate + Acyl carrier protein | cytosol | 2.3.1.15 | WP_044038691.1 | -
AGPAT181: 1-octadec-7-enoyl-sn-glycerol 3-phosphate O-acyltransferase (n-C18:1) | 1-octadec-11-enoyl-sn-glycerol 3-phosphate + Cis-octadec-11-enoyl-[acyl-carrier protein] (n-C18:1) -> Acyl carrier protein + 1,2-dioctadec-11-enoyl-sn-glycerol 3-phosphate | cytosol | 2.3.1.51 | WP_044036997.1 or WP_044039794.1 | -
G3PD1: Glycerol-3-phosphate dehydrogenase (NAD) | Glycerol 3-phosphate + NAD+ <-> Dihydroxyacetone phosphate + H+ + NADH | cytosol | 1.1.1.94 | WP_044040353.1 | -
LPLIPAL2E140: Lysophospholipase L2 (2-acylglycerophosphoethanolamine, n-C14:0) | 2-Acyl-sn-glycero-3-phosphoethanolamine (n-C14:0) + H2O -> Sn-Glycero-3-phosphoethanolamine + H+ + Tetradecanoate (n-C14:0) | cytosol | - | WP_044038605.1 | -
2AGPGAT140: 2-acyl-glycerophospho-glycerol acyltransferase (n-C14:0) | 2-Acyl-sn-glycero-3-phosphoglycerol (n-C14:0) + ATP + Tetradecanoate (n-C14:0) -> AMP + Phosphatidylglycerol (ditetradecanoyl, n-C14:0) + Diphosphate | cytosol | - | - | -
LPLIPAL2E160: Lysophospholipase L2 (2-acylglycerophosphoethanolamine, n-C16:0) | 2-Acyl-sn-glycero-3-phosphoethanolamine (n-C16:0) + H2O -> Sn-Glycero-3-phosphoethanolamine + H+ + Hexadecanoate (n-C16:0) | cytosol | 3.1.1.5 | WP_044038605.1 | -
2AGPGAT160: 2-acyl-glycerophospho-glycerol acyltransferase (n-C16:0) | 2-Acyl-sn-glycero-3-phosphoglycerol (n-C16:0) + ATP + Hexadecanoate (n-C16:0) -> AMP + Phosphatidylglycerol (dihexadecanoyl, n-C16:0) + Diphosphate | cytosol | - | - | -
LPLIPAL2E161: Lysophospholipase L2 (2-acylglycerophosphoethanolamine, n-C16:1) | 2-Acyl-sn-glycero-3-phosphoethanolamine (n-C16:1) + H2O -> Sn-Glycero-3-phosphoethanolamine + H+ + Hexadecenoate (n-C16:1) | cytosol | - | WP_044038605.1 | -
2AGPGAT161: 2-acyl-glycerophospho-glycerol acyltransferase (n-C16:1) | 2-Acyl-sn-glycero-3-phosphoglycerol (n-C16:1) + ATP + Hexadecenoate (n-C16:1) -> AMP + Phosphatidylglycerol (dihexadec-9-enoyl, n-C16:1) + Diphosphate | cytosol | - | - | -
LPLIPAL2E180: Lysophospholipase L2 (2-acylglycerophosphoethanolamine, n-C18:0) | 2-Acyl-sn-glycero-3-phosphoethanolamine (n-C18:0) + H2O -> Sn-Glycero-3-phosphoethanolamine + H+ + Octadecanoate (n-C18:0) | cytosol | 3.1.1.5 | WP_044038605.1 | -
LPLIPAL2E181: Lysophospholipase L2 (2-acylglycerophosphoethanolamine, n-C18:1) | 2-Acyl-sn-glycero-3-phosphoethanolamine (n-C18:1) + H2O -> Sn-Glycero-3-phosphoethanolamine + H+ + Octadecenoate (n-C18:1) | cytosol | - | WP_044038605.1 | -
2AGPGAT181: 2-acyl-glycerophospho-glycerol acyltransferase (n-C18:1) | 2-Acyl-sn-glycero-3-phosphoglycerol (n-C18:1) + ATP + Octadecenoate (n-C18:1) -> AMP + Phosphatidylglycerol (dioctadec-11-enoyl, n-C18:1) + Diphosphate | cytosol | - | - | -
LPLIPAL2G120: Lysophospholipase L2 (2-acylglycerophosphoglycerol, n-C12:0) | 2-Acyl-sn-glycero-3-phosphoglycerol (n-C12:0) + H2O -> Dodecanoate (n-C12:0) + Glycerophosphoglycerol + H+ | cytosol | - | WP_044038605.1 | -
GPDDA4: Glycerophosphodiester phosphodiesterase (Glycerophosphoglycerol) | Glycerophosphoglycerol + H2O -> Glycerol + Glycerol 3-phosphate + H+ | cytosol | 3.1.4.46 | WP_044038385.1 | -
LPLIPAL2G140: Lysophospholipase L2 (2-acylglycerophosphoglycerol, n-C14:0) | 2-Acyl-sn-glycero-3-phosphoglycerol (n-C14:0) + H2O -> Glycerophosphoglycerol + H+ + Tetradecanoate (n-C14:0) | cytosol | - | WP_044038605.1 | -
LPLIPAL2G160: Lysophospholipase L2 (2-acylglycerophosphoglycerol, n-C16:0) | 2-Acyl-sn-glycero-3-phosphoglycerol (n-C16:0) + H2O -> Glycerophosphoglycerol + H+ + Hexadecanoate (n-C16:0) | cytosol | - | WP_044038605.1 | -
LPLIPAL2G161: Lysophospholipase L2 (2-acylglycerophosphoglycerol, n-C16:1) | 2-Acyl-sn-glycero-3-phosphoglycerol (n-C16:1) + H2O -> Glycerophosphoglycerol + H+ + Hexadecenoate (n-C16:1) | cytosol | - | WP_044038605.1 | -
LPLIPAL2G180: Lysophospholipase L2 (2-acylglycerophosphoglycerol, n-C18:0) | 2-Acyl-sn-glycero-3-phosphoglycerol (n-C18:0) + H2O -> Glycerophosphoglycerol + H+ + Octadecanoate (n-C18:0) | cytosol | - | WP_044038605.1 | -
LPLIPAL2G181: Lysophospholipase L2 (2-acylglycerophosphoglycerol, n-C18:1) | 2-Acyl-sn-glycero-3-phosphoglycerol (n-C18:1) + H2O -> Glycerophosphoglycerol + H+ + Octadecenoate (n-C18:1) | cytosol | - | WP_044038605.1 | -
PAPA120pp: Phosphatidate phosphatase (periplasmic, n-C12:0) | H2O + 1,2-didodecanoyl-sn-glycerol 3-phosphate -> 1,2-Diacyl-sn-glycerol (didodecanoyl, n-C12:0) + Phosphate | periplasm | - | - | -
PAPA140pp: Phosphatidate phosphatase (periplasmic, n-C14:0) | H2O + 1,2-ditetradecanoyl-sn-glycerol 3-phosphate -> 1,2-Diacyl-sn-glycerol (ditetradecanoyl, n-C14:0) + Phosphate | periplasm | - | - | -
PAPA160pp: Phosphatidate phosphatase (periplasmic, n-C16:0) | H2O + 1,2-dihexadecanoyl-sn-glycerol 3-phosphate -> 1,2-Diacyl-sn-glycerol (dihexadecanoyl, n-C16:0) + Phosphate | periplasm | 3.1.3.4 | - | -
PAPA161pp: Phosphatidate phosphatase (periplasmic, n-C16:1) | H2O + 1,2-dihexadec-9-enoyl-sn-glycerol 3-phosphate -> 1,2-Diacyl-sn-glycerol (dihexadec-9-enoyl, n-C16:1) + Phosphate | periplasm | - | - | -
PAPA181pp: Phosphatidate phosphatase (periplasmic, n-C18:1) | H2O + 1,2-dioctadec-11-enoyl-sn-glycerol 3-phosphate -> 1,2-Diacyl-sn-glycerol (dioctadec-11-enoyl, n-C18:1) + Phosphate | periplasm | - | - | -
PGPP120pp: Phosphatidylglycerol phosphate phosphatase (periplasm, n-C14:0) | H2O + Phosphatidylglycerophosphate (didodecanoyl, n-C12:0) -> Phosphatidylglycerol (didodecanoyl, n-C12:0) + Phosphate | periplasm | 3.1.3.27 | - | -
PLIPA1G120pp: Phospholipase A1 (phosphatidylglycerol, n-C12:0) (periplasm) | H2O + Phosphatidylglycerol (didodecanoyl, n-C12:0) -> 2-Acyl-sn-glycero-3-phosphoglycerol (n-C12:0) + Dodecanoate (n-C12:0) + H+ | periplasm | - | - | -
PGPP140pp: Phosphatidylglycerol phosphate phosphatase (periplasm, n-C14:0) | H2O + Phosphatidylglycerophosphate (ditetradecanoyl, n-C14:0) -> Phosphatidylglycerol (ditetradecanoyl, n-C14:0) + Phosphate | periplasm | - | - | -
PLIPA1G140pp: Phospholipase A1 (phosphatidylglycerol, n-C14:0) (periplasm) | H2O + Phosphatidylglycerol (ditetradecanoyl, n-C14:0) -> 2-Acyl-sn-glycero-3-phosphoglycerol (n-C14:0) + H+ + Tetradecanoate (n-C14:0) | periplasm | - | - | -
PGPP160pp: Phosphatidylglycerol phosphate phosphatase (periplasm, n-C16:0) | H2O + Phosphatidylglycerophosphate (dihexadecanoyl, n-C16:0) -> Phosphatidylglycerol (dihexadecanoyl, n-C16:0) + Phosphate | periplasm | 3.1.3.27 | - | -
PLIPA1G160pp: Phospholipase A1 (phosphatidylglycerol, n-C16:0) (periplasm) | H2O + Phosphatidylglycerol (dihexadecanoyl, n-C16:0) -> 2-Acyl-sn-glycero-3-phosphoglycerol (n-C16:0) + H+ + Hexadecanoate (n-C16:0) | periplasm | - | - | -
PGPP161pp: Phosphatidylglycerol phosphate phosphatase (periplasm, n-C16:1) | H2O + Phosphatidylglycerophosphate (dihexadec-9-enoyl, n-C16:1) -> Phosphatidylglycerol (dihexadec-9-enoyl, n-C16:1) + Phosphate | periplasm | 3.1.3.27 | - | -
PLIPA1G161pp: Phospholipase A1 (phosphatidylglycerol, n-C16:1) (periplasm) | H2O + Phosphatidylglycerol (dihexadec-9-enoyl, n-C16:1) -> 2-Acyl-sn-glycero-3-phosphoglycerol (n-C16:1) + H+ + Hexadecenoate (n-C16:1) | periplasm | - | - | -
PGPP180pp: Phosphatidylglycerol phosphate phosphatase (periplasm, n-C18:0) | H2O + Phosphatidylglycerophosphate (dioctadecanoyl, n-C18:0) -> Phosphatidylglycerol (dioctadecanoyl, n-C18:0) + Phosphate | periplasm | 3.1.3.27 | - | -
CLPNS180pp: Cardiolipin synthase (periplasmic, n-C18:0) | 2 Phosphatidylglycerol (dioctadecanoyl, n-C18:0) <-> Cardiolipin (tetraoctadecanoyl, n-C18:0) + Glycerol | periplasm | - | - | -
CLPNH180pp: Cardiolipin hydrolase (periplasm, n-C18:0) | Cardiolipin (tetraoctadecanoyl, n-C18:0) + H2O -> H+ + 1,2-dioctadecanoyl-sn-glycerol 3-phosphate + Phosphatidylglycerol (dioctadecanoyl, n-C18:0) | periplasm | - | - | -
PAPA180pp: Phosphatidate phosphatase (periplasmic, n-C18:0) | H2O + 1,2-dioctadecanoyl-sn-glycerol 3-phosphate -> 1,2-Diacyl-sn-glycerol (dioctadecanoyl, n-C18:0) + Phosphate | periplasm | - | - | -
PLIPA1G180pp: Phospholipase A1 (phosphatidylglycerol, n-C18:0) (periplasm) | H2O + Phosphatidylglycerol (dioctadecanoyl, n-C18:0) -> 2-Acyl-sn-glycero-3-phosphoglycerol (n-C18:0) + H+ + Octadecanoate (n-C18:0) | periplasm | - | - | -
PGPP181pp: Phosphatidylglycerol phosphate phosphatase (periplasm, n-C18:1) | H2O + Phosphatidylglycerophosphate (dioctadec-11-enoyl, n-C18:1) -> Phosphatidylglycerol (dioctadec-11-enoyl, n-C18:1) + Phosphate | periplasm | 3.1.3.27 | - | -
PLIPA1G181pp: Phospholipase A1 (phosphatidylglycerol, n-C18:1) (periplasm) | H2O + Phosphatidylglycerol (dioctadec-11-enoyl, n-C18:1) -> 2-Acyl-sn-glycero-3-phosphoglycerol (n-C18:1) + H+ + Octadecenoate (n-C18:1) | periplasm | - | - | -
PLIPA1E120pp: Phospholipase A1 (phosphatidylethanolamine, n-C12:0) (periplasm) | H2O + Phosphatidylethanolamine (didodecanoyl, n-C12:0) -> 2-Acyl-sn-glycero-3-phosphoethanolamine (n-C12:0) + Dodecanoate (n-C12:0) + H+ | periplasm | - | - | -
PLIPA1E140pp: Phospholipase A1 (phosphatidylethanolamine, n-C14:0) (periplasm) | H2O + Phosphatidylethanolamine (ditetradecanoyl, n-C14:0) -> 2-Acyl-sn-glycero-3-phosphoethanolamine (n-C14:0) + H+ + Tetradecanoate (n-C14:0) | periplasm | - | - | -
PLIPA1E141pp: Phospholipase A1 (phosphatidylethanolamine, n-C14:1) (periplasm) | H2O + Phosphatidylethanolamine (ditetradec-7-enoyl, n-C14:1) -> 2-Acyl-sn-glycero-3-phosphoethanolamine (n-C14:1) + H+ + Tetradecenoate (n-C14:1) | periplasm | - | - | -
PLIPA1E160pp: Phospholipase A1 (phosphatidylethanolamine, n-C16:0) (periplasm) | H2O + Phosphatidylethanolamine (dihexadecanoyl, n-C16:0) -> 2-Acyl-sn-glycero-3-phosphoethanolamine (n-C16:0) + H+ + Hexadecanoate (n-C16:0) | periplasm | 3.1.1.32 | - | -
PLIPA1E161pp: Phospholipase A1 (phosphatidylethanolamine, n-C16:1) (periplasm) | H2O + Phosphatidylethanolamine (dihexadec-9enoyl, n-C16:1) -> 2-Acyl-sn-glycero-3-phosphoethanolamine (n-C16:1) + H+ + Hexadecenoate (n-C16:1) | periplasm | - | - | -
PLIPA1E180pp: Phospholipase A1 (phosphatidylethanolamine, n-C18:0) (periplasm) | H2O + Phosphatidylethanolamine (dioctadecanoyl, n-C18:0) -> 2-Acyl-sn-glycero-3-phosphoethanolamine (n-C18:0) + H+ + Octadecanoate (n-C18:0) | periplasm | 3.1.1.32 | - | -
PLIPA1E181pp: Phospholipase A1 (phosphatidylethanolamine, n-C18:1) (periplasm) | H2O + Phosphatidylethanolamine (dioctadec-11-enoyl, n-C18:1) -> 2-Acyl-sn-glycero-3-phosphoethanolamine (n-C18:1) + H+ + Octadecenoate (n-C18:1) | periplasm | - | - | -
SO3R: Sulfite reductase | 5 H+ + 3 NADH + Sulfite -> 3 H2O + Hydrogen sulfide + 3 NAD+ | cytosol | - | - | -